EMBL GEMs Streptococcus plurextorum DSM 22810: genome-scale metabolic model of Streptococcus plurextorum DSM 22810
Built automatically with CarveMe from the RefSeq genome (Machado et al. 2018, PMID 30192979).

The model has 1091 reactions, 832 metabolites and 453 genes. Metabolites by compartment: cytosol 577, extracellular space 143, periplasm 112.
The model file names no subsystems; reactions are grouped by the subsystem or pathway that their identifiers have in BiGG, VMH, KEGG or MetaCyc, so a group may be only a fragment of its pathway.

Subsystems (reactions, genes):
- Exchange and demand reactions: 143, 0
- Cell Envelope Biosynthesis: 102, 32
- Glycerophospholipid metabolism: 93, 7
- Nucleotide Salvage Pathway: 88, 47
- Alternate Carbon Metabolism: 77, 63
- Transport: 76, 72
- Transport, Inner Membrane: 61, 17
- Cofactor and Prosthetic Group Biosynthesis: 50, 42
- Inorganic Ion Transport and Metabolism: 34, 9
- Transport, extracellular: 29, 9
- Transport, Outer Membrane Porin: 27, 1
- Glycolysis / Gluconeogenesis: 19, 30
- Purine and Pyrimidine Biosynthesis: 17, 14
- Valine, leucine, and isoleucine metabolism: 14, 10
- Threonine and Lysine Metabolism: 13, 12
- Cysteine Metabolism: 12, 9
- Tyrosine, Tryptophan, and Phenylalanine Metabolism: 11, 11
- Nucleotides and nucleic acids: 10, 3
- Arginine and proline metabolism: 10, 6
- Methionine Metabolism: 10, 5
- Reactions with no subsystem: 10, 7
- Glycine and Serine Metabolism: 9, 8
- Pentose phosphate pathway: 9, 9
- Transport, Outer Membrane: 8, 1
- Pyruvate metabolism: 8, 10
- Folate Metabolism: 8, 5
- Membrane Lipid Metabolism: 7, 4
- Alanine and Aspartate Metabolism: 7, 7
- Galactose metabolism: 6, 6
- Citric Acid Cycle: 6, 6
- Carbohydrates and related molecules: 6, 4
- Sterol Biosynthesis: 6, 3
- Amino acids and related molecules: 5, 4
- Murein Biosynthesis: 5, 5
- Tyrosine metabolism: 4, 0
- Nucleotide Metabolism: 4, 4
- Aromatic Compound degradation: 4, 1
- Pyrimidine metabolism: 4, 3
- Methylglyoxal Metabolism: 4, 3
- Anaplerotic Reactions: 4, 4
- Murein Recycling: 3, 0
- TCA cycle: 3, 4
- Starch and sucrose metabolism: 3, 4
- Butanoate metabolism: 3, 1
- Amino Acid Metabolism: 3, 2
- Fatty Acid Metabolism: 3, 0
- Fructose and mannose metabolism: 3, 3
- Glycerolipid metabolism: 2, 2
- Oxidative Phosphorylation: 2, 4
- Other Amino Acid Metabolism: 2, 2
- Folate biosynthesis: 2, 0
- Polyprenyl Metabolism: 2, 1
- Glutamate metabolism: 2, 2
- Vitamins and Cofactor Biosynthesis: 2, 2
- NAD Metabolism: 2, 3
- Biomass and maintenance functions: 2, 3
- Pentose and glucuronate interconversions: 2, 1
- Glycine, serine, alanine, and threonine metabolism: 2, 2
- Carbohydrate Metabolism: 1, 1
- Vitamins & Cofactor Biosynthesis: 1, 1
- Alternate Carbon, Butanediol Metabolism: 1, 0
- Pyruvate Met: 1, 1
- Nucleotides: 1, 1
- Purine metabolism (De novo): 1, 2
- IMP Biosynthesis: 1, 0
- Ubiquinone Biosynthesis: 1, 0
- Alternate Carbon and Nitrogen source, Amines and Polyamines Metabolism: 1, 0
- Cellulose Metabolism: 1, 1
- Glyoxylate and dicarboxylate metabolism: 1, 1
- Calvin cycle/Pentose phosphate pathway: 1, 1
- Glutathione metabolism: 1, 1
- Central Metabolism: 1, 1
- Laminarine Metabolism: 1, 1
- Wood Ljungadhl Pathway: 1, 0
- Nicotinate and nicotinamide metabolism: 1, 1
- Purine metabolism: 1, 1
- Histidine metabolism: 1, 1
- Starch metabolism: 1, 1
- Pyridoxine Metabolism: 1, 0
- Raffinose Metabolism: 1, 1
- Secondary transporters: 1, 1
- Oxidoreduction of electron transfer metabolites: 1, 1
- Phosphate and sulfur: 1, 1
- Lipopolysaccharide biosynthesis: 1, 1
- ATP-driven transport: 1, 5
- Tryptophan metabolism: 1, 1

Biomass reaction Biomass reaction: 0.000215957 10-Formyltetrahydrofolate + 0.497466 L-Alanine + 0.000215957 S-Adenosyl-L-methionine + 0.286451 L-Arginine + 0.233442 L-Asparagine + 0.233442 L-Aspartate + 52.4155 ATP + 0.00504062 Calcium + 0.00504062 Chloride + 0.000557809 Coenzyme A + 9.68419e-05 Co2+ + 0.129292 CTP + 0.000686609 Cu2+ + 0.0886878 L-Cysteine + 0.0253397 DATP + 0.0261638 DCTP + 0.0261638 DGTP + 0.0253397 DTTP + 0.000215957 Flavin adenine dinucleotide oxidized + 0.00650293 Fe2+ + 0.00756142 Fe3+ + 0.254849 L-Glutamine + 0.254849 L-Glutamate + 0.59329 Glycine + 0.208303 GTP + 47.0666 H2O + 0.0917461 L-Histidine + 0.281354 L-Isoleucine + 0.189029 Potassium + 0.436303 L-Leucine + 0.332324 L-Lysine + 0.148832 L-Methionine + 0.00840103 Magnesium + 0.000215957 5,10-Methylenetetrahydrofolate + 0.000669178 Mn2+ + 9.68419e-05 Menaquinol 8 + 0.00177318 Nicotinamide adenine dinucleotide + 0.000432883 Nicotinamide adenine dinucleotide phosphate + 0.179414 L-Phenylalanine + 0.214074 L-Proline + 0.000215957 Pyridoxal 5'-phosphate + 0.000215957 Riboflavin + 0.208977 L-Serine + 0.004201 Sulfate + 0.000215957 5,6,7,8-Tetrahydrofolate + 0.000215957 Thiamine diphosphate + 0.245675 L-Threonine + 0.0550478 L-Tryptophan + 0.133541 L-Tyrosine + 0.0968419 Undecaprenyl-diphospho-N-acetylmuramoyl-(N-acetylglucosamine)-L-ala-D-glu-meso-2,6-diaminopimeloyl-D-ala-D-ala + 0.139553 UTP + 0.409798 L-Valine + 0.000330231 Zinc => 52.2462 ADP + 52.2462 H+ + 52.242 Phosphate + 0.749462 Diphosphate